EMBL GEMs Cucumibacter marinus DSM 18995: Lysine metabolism
Organism: Cucumibacter marinus DSM 18995
16 reactions and 8 genes.
The model file names no subsystems; reactions are grouped by the subsystem or pathway that their identifiers have in BiGG, VMH, KEGG or MetaCyc, so a group may be only a fragment of its pathway.

1. Lysine oxygenase (LYSMO), EC 1.13.12.2
   L-Lysine + O2 -> CO2 + H+ + H2O + 5-Aminopentanamide  (cytosol)

2. APENTAMAH, EC 3.5.1.30
   H2O + 5-Aminopentanamide -> 5-Aminopentanoate + Ammonia  (cytosol)

3. 5-aminopentanoate:2-oxoglutarate aminotransferase (APTNAT), EC 2.6.1.48
   2-Oxoglutarate + 5-Aminopentanoate <-> L-Glutamate + 5-Oxopentanoate  (cytosol)

4. 2 aminoadipate transaminase (AATA), EC 2.6.1.39
   L-Glutamate + 2 Oxoadipate <-> 2-Oxoglutarate + L 2 Aminoadipate  (cytosol)

5. D Lysine2 oxoglutarate aminotransferase (DLYSOXGAT)
   2-Oxoglutarate + D-Lysine <-> D-Glutamate + 6-Amino-2-oxohexanoate  (cytosol)

6. PPD2CSPp spontaneous cyclization reaction (AOXHEXCYCL)
   6-Amino-2-oxohexanoate <-> H2O + Delta1-Piperideine-2-carboxylate  (cytosol)

7. L PipecolateNADP 2 oxidoreductase (1PPDCRc), EC 1.5.1.21
   H+ + NADPH + Delta1-Piperideine-2-carboxylate -> NADP+ + L-Pipecolate  (cytosol)

8. L Pipecolateoxygen 1 6 oxidoreductase (LPCOXc), EC 1.5.3.7
   O2 + L-Pipecolate -> H+ + Hydrogen peroxide + 2,3,4,5-Tetrahydropyridine-2-carboxylate  (cytosol)
   Genes: WP_029039889.1

9. AAPSAS (AADSACYCL), EC 1.2.1.31, 1.4.1.18
   H+ + H2O + 2,3,4,5-Tetrahydropyridine-2-carboxylate <-> L 2 Aminoadipate 6 semialdehyde  (cytosol)

10. L-aminoadipate-semialdehyde dehydrogenase (NADH) (AASAD3), EC 1.2.1.31
   H2O + NAD+ + L 2 Aminoadipate 6 semialdehyde -> 2 H+ + NADH + L 2 Aminoadipate  (cytosol)
   Genes: WP_029042722.1

11. Glutarate-semialdehyde:NAD+ oxidoreductase (OXPTNDH), EC 1.2.1.20
   H2O + NAD+ + 5-Oxopentanoate -> 2 H+ + NADH + Glutarate  (cytosol)
   Genes: WP_029040424.1 or WP_029040546.1 or WP_029042711.1

12. Glutaryl-CoA synthetase (GLCOAS), EC 6.2.1.6
   ATP + CoA + Glutarate -> ADP + Phosphate + Glutaryl-CoA  (cytosol)
   Genes: WP_029041283.1

13. Glutaryl-CoA dehydrogenase (citosol) (GLUTCOADHc), EC 1.3.99.7
   FAD + H+ + Glutaryl-CoA -> Crotonoyl-CoA + CO2 + FADH2  (cytosol)

14. Lysine racemase (LYSRC), EC 5.1.1.9
   L-Lysine <-> D-Lysine  (cytosol)

15. 2 Oxoadipatelipoamde 2 oxidoreductase decarboxylating and acceptor succinylating (OXOADLR), EC 1.2.4.2
   H+ + 2 Oxoadipate + Lipoamide -> CO2 + S-Glutaryldihydrolipoamide  (cytosol)
   Genes: WP_029041285.1

16. Glutaryl CoAdihydrolipoamide S succinyltransferase (GLCOASYNT), EC 2.3.1.61
   CoA + S-Glutaryldihydrolipoamide -> Dihydrolipoamide + Glutaryl-CoA  (cytosol)
   Genes: WP_029041284.1

Genes: WP_029042722.1, WP_029041283.1, WP_029041284.1, WP_029039889.1, WP_029041285.1, WP_029040424.1, WP_029040546.1, WP_029042711.1